# Predicted complex DSN1-KIF21B-KNL1-MIS12 and others
Organism: Homo sapiens
Complex Portal accession: CPX-24631

Components:
1. NDC80 (Kinetochore protein NDC80 homolog, UniProt O14777)
2. KIF21B (Kinesin-like protein KIF21B, UniProt O75037)
3. ZWINT (Outer kinetochore KNL1 complex subunit ZWINT, UniProt O95229)
4. PMF1 (Polyamine-modulated factor 1, UniProt Q6P1K2)
5. SPC24 (Kinetochore protein Spc24, UniProt Q8NBT2)
6. KNL1 (Outer kinetochore KNL1 complex subunit KNL1, UniProt Q8NG31)
7. NSL1 (Kinetochore-associated protein NSL1 homolog, UniProt Q96IY1)
8. NUF2 (Kinetochore protein Nuf2, UniProt Q9BZD4)
9. MIS12 (Protein MIS12 homolog, UniProt Q9H081)
10. DSN1 (Kinetochore-associated protein DSN1 homolog, UniProt Q9H410)
11. SPC25 (Kinetochore protein Spc25, UniProt Q9HBM1)

hu.MAP: huMAP3_01824.1
Evidence: machine learning method evidence used in automatic assertion (ECO:0008004)